Organism: Lactuca sativa
Source: LettuceCyc enzyme list, placed on PMN pathways by enzyme name (computationally predicted pathway/genome database)

Reactions in order:
1. butan-1-ol + acetyl-CoA => butyl acetate + coenzyme A (EC 2.3.1.84)
   enzyme: butanol acetyltransferase, encoded by LSAT_1_V5_GN_2_123920, LSAT_1_V5_GN_5_26801, LSAT_1_V5_GN_9_62441
2. benzyl alcohol + benzoyl-CoA => benzyl benzoate + coenzyme A (EC 2.3.1.196)
   enzyme: benzoyl-CoA:benzyl alcohol benzoyltransferase, encoded by LSAT_1_V5_GN_1_55320, LSAT_1_V5_GN_1_55341, LSAT_1_V5_GN_1_55301
3. benzoyl-CoA + butan-1-ol => butyl benzoate + coenzyme A (EC 2.3.1.84)
   no enzyme is linked to this step in the database
4. propanoyl-CoA + butan-1-ol => butyl propanoate + coenzyme A (EC 2.3.1.84)
   enzyme: propanoyl-CoA:butanol O-propanoyltransferase, encoded by LSAT_1_V5_GN_2_123920, LSAT_1_V5_GN_5_26801, LSAT_1_V5_GN_9_62441
5. acetyl-CoA + propan-1-ol => propyl acetate + coenzyme A (EC 2.3.1.84)
   enzyme: acetyl-CoA:propanol O-acetyltransferase, encoded by LSAT_1_V5_GN_2_123920, LSAT_1_V5_GN_5_26801, LSAT_1_V5_GN_9_62441
6. propanoyl-CoA + ethanol => ethyl propanoate + coenzyme A (EC 2.3.1.84)
   enzyme: propanoyl-CoA:ethanol O-propanoyltransferase, encoded by LSAT_1_V5_GN_2_123920, LSAT_1_V5_GN_5_26801, LSAT_1_V5_GN_9_62441
7. benzoyl-CoA + propan-1-ol => propyl benzoate + coenzyme A (EC 2.3.1.84)
   no enzyme is linked to this step in the database

Genes (6): LSAT_1_V5_GN_2_123920, LSAT_1_V5_GN_5_26801, LSAT_1_V5_GN_9_62441, LSAT_1_V5_GN_1_55320, LSAT_1_V5_GN_1_55341, LSAT_1_V5_GN_1_55301

Pathway name: volatile esters biosynthesis (during fruit ripening)

Identifier: PWY-6801
Synonyms: ethylene-stimulated fruit ester biosynthesis
Pathway class: Metabolic Clusters; Phenylpropanoid Derivative Biosynthesis
Expected taxonomic range: Viridiplantae
Expected taxonomic range: Viridiplantae
References: PMID 21450321, 9177311, 20189207

Summary (from the reference record of this pathway):
The plant hormone ethylene plays an important role in the fruit ripening stages of climacteric fruits. It triggers the formation of complex sets of flavor and aroma volatiles at specific stages of fruit ripening [PMID 9177311]. In kiwi fruits, volatile esters are formed by the action of acyltransferases belonging to BAHD (benzyl alcohol-acetyl-, anthocyanin-O-hydroxy-cinnamoyl-, anthranilate-N-hydroxycinnamoyl/benzoyl-, deacetyl-vindoline) superfamily. The BAHD proteins use Coenzyme A (CoA)-thioesters as acyl donors, and one sub group of alcohol acyltransferases produce volatile esters that are associated with fruity aroma. The alcohol acylation of ripening specific acyltransferases was molecularly analyzed [PMID 21450321]. The fruit ester profiles of the kiwifruit cultivars reach peak levels at the soft end of their eating firmness stage [PMID 9177311]. Methylsulfanyl alkanoate and benzoate esters are part of the volatile profiles of kiwifruit [PMID 20189207]. ethanol is the major alcohol detected in kiwi cultivars and nearly 50% of volatile esters are ethyl esters. About this pathway The changes of volatile profiles in response to ethylene is well researched, and the above pathway documents the volatile ester formation during specific fruit ripening stages. The substrate preferences of the alcohol acyltransferase (AAT) was analyzed and found to be variable in the AAT transcripts of kiwifruit. AT16 possessed benzoyl-CoA:alcohol O-acyltransferase activity and AT9 has an acetyl-CoA:alcohol O-acyltransferase activity. Although ethanol is the main alcohol in ripe kiwifruit, AT16 and AT9 were more reactive with n-butanol as compared to ethanol [PMID 21450321].
